A KEGG organism pathway
Organism: Citrifermentans bemidjiense (Prokaryotes > Bacteria > Thermodesulfobacteriota > Citrifermentans)
The steps and any description are KEGG's general ones. This genome's genes are matched to them by orthology.

[Reaction sequence 1]
(1) UDP-glucose => UDP-glucuronate. UDP-glucose + H2O + 2 NAD+ <=> UDP-glucuronate + 2 NADH + 2 H+ (R00286, EC 1.1.1.22). Catalysed by UDPglucose 6-dehydrogenase: ugd (Gbem_2287).
(2) UDP-glucuronate <=> UDP-D-galacturonate (R01385, EC 5.1.3.6). Catalysed by UDP-glucuronate 4-epimerase: uge (Gbem_0861).

This pathway is Ascorbate and aldarate metabolism - Citrifermentans bemidjiense.
KEGG pathway gbm00053
Class: Metabolism > Carbohydrate metabolism

[Modules complete in this genome]
- UDP-GlcA/GalA biosynthesis, UDP-Glc => UDP-GlcA => UDP-GalA (M00999)
